Carbohydrate metabolism > starch metabolism > biosynthesis > ISA1-ISA2 isoamylase-type starch debranching complex
Pisum sativum, MapMan bin assignment (PLAZA 5.0)

Identifier: 3.2.2.6
Parent bin: Carbohydrate metabolism > starch metabolism > biosynthesis
Child terms with annotated genes: Carbohydrate metabolism > starch metabolism > biosynthesis > ISA1-ISA2 isoamylase-type starch debranching complex > component ISA2 (1)

Carbohydrate metabolism > starch metabolism > biosynthesis > ISA1-ISA2 isoamylase-type starch debranching complex > component ISA2 (1):
- Psat3g063520
